Organism: Solanum lycopersicum

Receptors in cell-cell communication lists:
K4B273: listed by PlantPhoneDB; from orthologs

Ligand: K4CQZ9